Pathway: beta-Lactam resistance - Vibrio harveyi
KEGG pathway vhr01501
Organism: Vibrio harveyi (Prokaryotes > Bacteria > other Gammaproteobacteria > Vibrio)
Genes are placed on KEGG's reference pathway by orthology. The organism may not use every step.
Class: Human Diseases > Drug resistance: antimicrobial

The beta-lactam antibiotics are the most widely used group of antibiotics, which exert their effect by interfering with the structural crosslinking of peptidoglycans in bacterial cell walls. Over the past decades, a rapid increase in the number of beta-lactam-resistant clinical isolates is observed. Bacterial resistance to beta-lactam antibiotics can be achieved by any of the following strategies: producing inactivating enzymes called beta-lactamases, altering the beta-lactam targets of penicillin-binding proteins (PBPs), reducing transport of beta-lactams into the periplasmic space via changes in porins, and using the mechanisms for exclusion of beta-lactams by way of efflux pumps. Resistance may result from intrinsic properties of organisms, through gene mutations, and through plasmid- and transposon-specified genes.

Interactions and regulation (reference wiring, genes placed by orthology)
- Key: -> activation, -| inhibition, => induced expression, =| repressed expression, --- binding, -+- dissociation, ..> indirect effect, -/- lost interaction, ... state change.
- Colistin (INN)/Polymyxin B (INN) -> AL538_25580 [parS] (indirect effect)
- AL538_20550 [ompF]/AL538_08025 [ompF] -> beta-Lactam antibiotics
- beta-Lactam antibiotics -| AL538_07790 [mrcA]/AL538_04430 [mrcA]; mrdA; AL538_11610 [ftsI]; the complex of AL538_15445 [acrB] group (AL538_15445 [acrB], AL538_09840 [acrB], AL538_03790 [acrB], AL538_22720 [acrB], AL538_01740 [adeB]) + AL538_22715 [acrA] group (AL538_22715 [acrA], AL538_16860 [acrA], AL538_15440 [acrA], AL538_09845 [acrA], AL538_03795 [acrA], AL538_26985 [acrA], AL538_14400 [acrA], AL538_01745 [adeA]) + AL538_11475 [tolC]/AL538_22860 [tolC]
- beta-Lactam antibiotics -> AL538_05695 [ampG]; oppD group (oppD, AL538_04085 [oppA], AL538_19510 [oppA], AL538_01585 [oppA], AL538_01680 [oppA], AL538_04080 [oppB], AL538_01685 [oppB], AL538_04075 [oppC], AL538_01690 [oppC], AL538_17465 [oppF], AL538_04065 [oppF], AL538_01700 [oppF]) (indirect effect)
- oppD group -> AL538_12050 [nagZ] (indirect effect)
- AL538_05695 [ampG] -> AL538_12050 [nagZ] (indirect effect)
- AL538_06235 [ompU] -> beta-Lactam antibiotics
- AL538_09850 [acrR] =| AL538_16860 [acrA] group (AL538_22715 [acrA], AL538_16860 [acrA], AL538_15440 [acrA], AL538_09845 [acrA], AL538_03795 [acrA], AL538_26985 [acrA], AL538_14400 [acrA]); AL538_09840 [acrB] group (AL538_15445 [acrB], AL538_09840 [acrB], AL538_03790 [acrB], AL538_22720 [acrB])
- blaCARB -| beta-Lactam antibiotics

Genes
- AL538_20550: porin [K09476]
- AL538_08025: porin [K09476]
- AL538_06235: porin [K08720]
- AL538_05695: MFS transporter [K08218]
- AL538_12050: beta-N-acetylhexosaminidase [K01207; EC 3.2.1.52]
- AL538_04085: oligopeptide ABC transporter substrate-binding protein OppA [K15580]
- AL538_19510: oligopeptide ABC transporter substrate-binding protein OppA [K15580]
- AL538_01585: oligopeptide ABC transporter substrate-binding protein OppA [K15580]
- AL538_01680: peptide ABC transporter substrate-binding protein [K15580]
- AL538_04080: oligopeptide ABC transporter permease OppB [K15581]
- AL538_01685: oligopeptide ABC transporter permease OppB [K15581]
- AL538_04075: oligopeptide ABC transporter permease OppC [K15582]
- AL538_01690: peptide ABC transporter permease [K15582]
- AL538_17465: microcin C ABC transporter ATP-binding protein [K10823]
- oppD (AL538_04070): ABC transporter ATP-binding protein [K15583]
- oppD (AL538_01695): ABC transporter ATP-binding protein [K15583]
- AL538_04065: ABC transporter ATP-binding protein [K10823]
- AL538_01700: ABC transporter ATP-binding protein [K10823]
- AL538_25580: two-component sensor histidine kinase [K18072; EC 2.7.13.3]
- AL538_09850: TetR/AcrR family transcriptional regulator [K18136]
- AL538_22715: MexE family multidrug efflux RND transporter periplasmic adaptor subunit [K03585]
- AL538_16860: efflux transporter periplasmic adaptor subunit [K03585]
- AL538_15440: efflux RND transporter periplasmic adaptor subunit [K03585]
- AL538_09845: MexH family multidrug efflux RND transporter periplasmic adaptor subunit [K03585]
- AL538_03795: efflux RND transporter periplasmic adaptor subunit [K03585]
- AL538_26985: hemolysin D [K03585]
- AL538_14400: efflux transporter periplasmic adaptor subunit [K03585]
- AL538_15445: multidrug efflux RND transporter permease subunit [K18138]
- AL538_09840: transporter [K18138]
- AL538_03790: multidrug efflux protein [K18138]
- AL538_22720: hydrophobe/amphiphile efflux-1 family RND transporter [K18138]
- AL538_01745: efflux RND transporter periplasmic adaptor subunit [K18145]
- AL538_01740: hydrophobe/amphiphile efflux-1 family RND transporter [K18146]
- AL538_11475: outer membrane channel protein TolC [K12340]
- AL538_22860: ABC transporter permease [K12340]
- AL538_07790: penicillin-sensitive transpeptidase [K05366; EC 2.4.99.28, 3.4.16.4]
- AL538_04430: penicillin-binding protein [K05366; EC 2.4.99.28, 3.4.16.4]
- mrdA (AL538_05900): penicillin-binding protein 2 [K05515; EC 3.4.16.4]
- mrdA (AL538_13070): penicillin-binding protein 2 [K05515; EC 3.4.16.4]
- AL538_11610: peptidoglycan glycosyltransferase FtsI [K03587; EC 3.4.16.4]
- blaCARB (AL538_26690): CARB/PSE/RTG family carbenicillin-hydrolyzing class A beta-lactamase [K19217; EC 3.5.2.6]
